# RNA processing > RNA surveillance > mRNA deadenylation-dependent decay > mRNA decapping complex > scaffold component VCS

Organism: Setaria viridis
Source: MapMan bin assignment (PLAZA 5.0)

Genes assigned to this bin (2):
- LOC117852087 (enhancer of mRNA-decapping protein 4)
- LOC117836155 (enhancer of mRNA-decapping protein 4)

Identifier: 16.4.2.2.4
Parent bin: RNA processing > RNA surveillance > mRNA deadenylation-dependent decay > mRNA decapping complex
